Organism: Fuerstiella marisgermanici NH11, genome GCF_001983935.1 (Planctomycetota); 10 of 11 orthologous groups of one pathway present.

- IlvA, Threonine deaminase (COG1171; EC 4.3.1.19): Fuma_RS16285 (WP_083732092.1, 507 aa), Fuma_RS17915 (WP_077025332.1, 333 aa), Fuma_RS33490 (WP_077027952.1, 317 aa)
  L-threonine = 2-oxobutanoate + NH4(+)
- IlvB, Acetolactate synthase large subunit (COG0028; EC 2.2.1.6): Fuma_RS11995 (WP_179954447.1, 593 aa)
  2 pyruvate + H(+) = (2S)-2-acetolactate + CO2
- IlvH, Acetolactate synthase small subunit (COG0440; EC 2.2.1.6): Fuma_RS21070 (WP_077025854.1, 178 aa)
  2 pyruvate + H(+) = (2S)-2-acetolactate + CO2
- IlvC, Ketol-acid reductoisomerase (COG0059; EC 1.1.1.86): Fuma_RS21065 (WP_077025853.1, 334 aa)
  (1) (2R)-2,3-dihydroxy-3-methylbutanoate + NADP(+) = (2S)-2-acetolactate + NADPH + H(+). (2) (2R,3R)-2,3-dihydroxy-3-methylpentanoate + NADP(+) = (S)-2-ethyl-2-hydroxy-3-oxobutanoate + NADPH + H(+)
- IlvD, Dihydroxyacid dehydratase (COG0129; EC 4.2.1.9): Fuma_RS10445 (WP_077024089.1, 578 aa), Fuma_RS12025 (WP_077024358.1, 559 aa), Fuma_RS29205 (WP_077027223.1, 562 aa)
  (2R)-2,3-dihydroxy-3-methylbutanoate = 3-methyl-2-oxobutanoate + H2O
- LeuA, Isopropylmalate synthase (COG0119; EC 2.3.3.13): Fuma_RS16885 (WP_077025159.1, 523 aa), Fuma_RS18105 (WP_077025365.1, 521 aa), Fuma_RS18835 (WP_077025488.1, 411 aa)
  3-methyl-2-oxobutanoate + acetyl-CoA + H2O = (2S)-2-isopropylmalate + CoA + H(+)
- LeuC, 3-isopropylmalate dehydratase large subunit (COG0065; EC 4.2.1.33): Fuma_RS10585 (WP_077024114.1, 472 aa)
  (2R,3S)-3-isopropylmalate = (2S)-2-isopropylmalate
- LeuD, 3-isopropylmalate dehydratase small subunit (COG0066; EC 4.2.1.33): Fuma_RS10590 (WP_077024115.1, 198 aa)
  (2R,3S)-3-isopropylmalate = (2S)-2-isopropylmalate
- IlvE, Branched-chain amino acid aminotransferase (COG0115; EC 2.6.1.42): Fuma_RS00185 (WP_077022360.1, 306 aa), Fuma_RS04320 (WP_077023062.1, 342 aa), Fuma_RS04340 (WP_077023066.1, 300 aa), Fuma_RS29060 (WP_077027196.1, 285 aa)
  L-leucine + 2-oxoglutarate = 4-methyl-2-oxopentanoate + L-glutamate
- AspB, Alanine aminotransferase (COG0436; EC 2.6.1.2): Fuma_RS01505 (WP_077022573.1, 375 aa), Fuma_RS13520 (WP_077024601.1, 410 aa), Fuma_RS19520 (WP_077025597.1, 410 aa), Fuma_RS27255 (WP_077026896.1, 395 aa), Fuma_RS32370 (WP_077027756.1, 421 aa)
  L-alanine + 2-oxoglutarate = pyruvate + L-glutamate
Not found in this genome: TyrB (COG1448)

Pathway or system: Isoleucine, leucine, valine biosynthesis.
